Other glycan degradation - Salmonella bongori NCTC 12419
KEGG pathway sbg00511
Organism: Salmonella bongori NCTC 12419 (Prokaryotes > Bacteria > Enterobacteria > Salmonella)
The steps and any description are KEGG's general ones. This genome's genes are matched to them by orthology.
Class: Metabolism > Glycan biosynthesis and metabolism

[Genes]
- lacZ (SBG_0324): beta-galactosidase [K01190; EC 3.2.1.23]
